# Photosynthesis > photophosphorylation > ATP synthase complex > assembly

Organism: Manihot esculenta
Source: MapMan bin assignment (MapMan store resource 540)

Photosynthesis > photophosphorylation > ATP synthase complex > assembly > assembly factor (CGL160) (2):
- LOC110609525 (protein CONSERVED ONLY IN THE GREEN LINEAGE 160, chloroplastic)
- LOC110616271 (protein CONSERVED ONLY IN THE GREEN LINEAGE 160, chloroplastic)

Photosynthesis > photophosphorylation > ATP synthase complex > assembly > assembly factor (BFA1) (1):
LOC110602850

Photosynthesis > photophosphorylation > ATP synthase complex > assembly > assembly factor (BFA3) (1):
- LOC110626767 (uncharacterized LOC110626767)

Identifier: 1.1.9.3
Parent bin: Photosynthesis > photophosphorylation > ATP synthase complex
Child terms with annotated genes: Photosynthesis > photophosphorylation > ATP synthase complex > assembly > assembly factor (CGL160) (2); Photosynthesis > photophosphorylation > ATP synthase complex > assembly > assembly factor (BFA1) (1); Photosynthesis > photophosphorylation > ATP synthase complex > assembly > assembly factor (BFA3) (1)
